heme b biosynthesis I (aerobic)

Organism: Trifolium pratense
Source: RedcloverCyc enzyme list, placed on PMN pathways by enzyme name (computationally predicted pathway/genome database)

Steps:
1. uroporphyrinogen-III + 4 H+ => coproporphyrinogen III + 4 CO2 (EC 4.1.1.37; UROGENDECARBOX-RXN)
   enzyme: uroporphyrinogen decarboxylase, encoded by TP57577_TGAC_V2_GENE13952, TP57577_TGAC_V2_GENE31621
2. coproporphyrinogen III + dioxygen + 2 H+ => protoporphyrinogen IX + 2 CO2 + 2 H2O (EC 1.3.3.3; RXN0-1461)
   enzyme: coproporphyrinogen III oxidase, encoded by TP57577_TGAC_V2_GENE35901
3. protoporphyrinogen IX + 3 dioxygen => protoporphyrin IX + 3 hydrogen peroxide (EC 1.3.3.4; PROTOPORGENOXI-RXN)
   enzyme: protoporphyrinogen oxidase, encoded by TP57577_TGAC_V2_GENE38344, TP57577_TGAC_V2_GENE3061
4. protoporphyrin IX + Fe2+ => protoheme + 2 H+ (EC 4.98.1.1; PROTOHEMEFERROCHELAT-RXN; location: periplasm (sensu Gram-negative Bacteria), cytosol)
   enzyme: ferrochelatase, encoded by TP57577_TGAC_V2_GENE3588, TP57577_TGAC_V2_GENE12901, TP57577_TGAC_V2_GENE28696

Genes (8): TP57577_TGAC_V2_GENE13952, TP57577_TGAC_V2_GENE31621, TP57577_TGAC_V2_GENE35901, TP57577_TGAC_V2_GENE38344, TP57577_TGAC_V2_GENE3061, TP57577_TGAC_V2_GENE3588, TP57577_TGAC_V2_GENE12901, TP57577_TGAC_V2_GENE28696

Identifier: HEME-BIOSYNTHESIS-II
Pathway class: Heme b Biosynthesis
Part of: superpathay of heme b biosynthesis from glutamate
Linked pathways: heme b -> protoheme + (2E,6E)-farnesyl diphosphate + H2O => ferroheme o + diphosphate; uroporphyrinogen-III -> tetrapyrrole biosynthesis I (from glutamate)
Evidence in the reference record: experimental

Summary (from the reference record of this pathway):
General background: Heme (protoheme, heme b) is an iron-containing prosthetic group found in many essential proteins including cytochromes and heme-containing globins. It is a porphyrin member of the cyclic tetrapyrroles. It is biosynthesized as protoheme, but different derivatives of protoheme can be formed that differ in modifications to the porphyrin ring, including how it is bound to the protein, such as for instance in heme o or heme d. The protoheme biosynthetic pathway shown here for plants is generally found in archae and some bacteria (including ECOLI) [PMID 13680202] [PMID 12177321] [PMID 16093570]. In all these organisms the tetrapyrrole biosynthesis pathway starts with glutamate (see tetrapyrrole biosynthesis I (from glutamate)). Plants biosynthesize heme and compounds derived from heme via glutamate for various biological functions such as photosynthetic and respiratory cytochromes (energy transduction), oxidases (catalase, peroxidase) employed for scavenging reactive oxygen species (ROS), hemoglobin including leghemoglobin (oxygen homeostasis) and cytochrome P450 for the production of specialized (secondary) metabolites [PMID 17416636]. There is a similar pathway for the biosynthesis of heme in E.coli and several other species of bacteria. However, it includes an enzyme, anaerobic coproporphyrinogen III oxidase (EC 1.3.99.22), that can catalyze the transition from coproporphyrinogen III to protoporphyrinogen IX without the need for molecular oxygen. This enzyme is found in many bacteria, but does not appear to be present in archaea or eukarya (the only reference for the enzyme in a eukaryote is in the organism Tetrahymena thermophila, but this finding is based on sequence analysis alone, and has not been verified biochemically) [PMID 12114526]. About the pathway: There are several branchpoints along the way from glutamate to heme that give rise to various other essential, structural related compounds of heme. One branch point at uroporphyrinogen-III leads to biosynthesis of siroheme (see siroheme biosynthesis), a heme-like prosthetic group that is found in only two but indispensable plant enzymes, sulfite and nitrite reductases [PMID 9006913]. A second branch point at protoporphyrin IX leads to biosynthesis of chlorophyll in plants (see 3,8-divinyl-chlorophyllide a biosynthesis I (aerobic, light-dependent)) and bacteriochlorophyll in photosynthetic bacteria. Two enzymes at that branchpoint, i.e. ferrochelatase [PMID 17416636] and Mg-chelatase decide whether protoporphyrin IX is channeled towards Mg-containing chlorophyllides or Fe-containing hemes. The two ferrochelatases (FC1 and FC2) found in Arabidopsis thaliana have been identified and characterized. The difference in expression pattern and localization between the two ferrochelatases has been interpreted as a division of the corresponding function. FC1 has been shown to be co-expressed with the entry enzyme of the tetrapyrrole biosynthesis I (from glutamate), i.e. glutamyl-tRNA reductase (HEMA2) and is involved under normal conditions in heme biosynthesis in non-photosynthetic tissues. However, under oxidative stress, FC1 together with HEMA2 is induced in photosynthetic tissues and contributes to heme supply for defensive hemoproteins such as cytochrome P450's. The other cooperative pair, i.e. FC2 and HEMA1 is involved under normal conditions in heme biosynthesis in photosynthetic tissues [PMID 17416636]. Two more enzymes involved in the heme biosynthesis have been characterized in Arabidopsis thaliana so far. Coproporphyrinogen III oxidase, which forms protoporphyrinogen IX by oxidative decarboxylation and protoporphyrinogen oxidase generating protoporphyrin IX the aforementioned branchpoint compound of the pathway [PMID 8982084].
